Tricarboxylic acid cycle in Paracoccus lichenicola

Class: Carbohydrate metabolism. Proteins placed by automatic annotation (unreviewed entries).

Sub-pathway: isocitrate from oxaloacetate
Step 1 of 2: citrate synthase (unknown stereospecificity) (EC 2.3.3.16); citrate (Si)-synthase (EC 2.3.3.1). Genes: gltA (GIY56_07220, A0A6L6HNV6)
  oxaloacetate + acetyl-CoA + H2O = citrate + CoA + H(+) [RHEA:16845]
Step 2 of 2: aconitate hydratase (EC 4.2.1.3); 2-methylisocitrate dehydratase (EC 4.2.1.99). Genes: acnA (GIY56_01655, A0A6L6HL82)
  citrate = D-threo-isocitrate [RHEA:10336]
  (2S,3R)-3-hydroxybutane-1,2,3-tricarboxylate = 2-methyl-cis-aconitate + H2O [RHEA:17941]

Sub-pathway: succinate from succinyl-CoA (ligase route)
Step 1 of 1: succinate--CoA ligase (ADP-forming) (EC 6.2.1.5); succinate--CoA ligase (GDP-forming) (EC 6.2.1.4). Genes: sucD (GIY56_02455, A0A6L6HM34)
  succinate + ATP + CoA = succinyl-CoA + ADP + phosphate [RHEA:17661]
  GTP + succinate + CoA = succinyl-CoA + GDP + phosphate [RHEA:22120]
Step 1 of 1: succinate--CoA ligase (ADP-forming) (EC 6.2.1.5); succinate--CoA ligase (GDP-forming) (EC 6.2.1.4); malate--CoA ligase (EC 6.2.1.9). Genes: sucC (GIY56_02445, A0A6L6HLU7)
  succinate + ATP + CoA = succinyl-CoA + ADP + phosphate [RHEA:17661]
  GTP + succinate + CoA = succinyl-CoA + GDP + phosphate [RHEA:22120]
  (S)-malate + ATP + CoA = (S)-malyl-CoA + ADP + phosphate [RHEA:26193]

Sub-pathway: fumarate from succinate (eukaryal route)
Step 1 of 1: succinate dehydrogenase (EC 1.3.5.1). Genes: sdhB (GIY56_02375, A0A6L6HLM4), GIY56_02395 (A0A6L6HLT7)
  a quinone + succinate = fumarate + a quinol [RHEA:40523]

Sub-pathway: (S)-malate from fumarate
Step 1 of 1: fumarate hydratase (EC 4.2.1.2). Genes: fumC (GIY56_04030, A0A6L6HMZ7)
  (S)-malate = fumarate + H2O [RHEA:12460]
